Organism: Nitratireductor aquibiodomus. Proteins placed by automatic annotation (unreviewed entries).

Sub-pathway: S-adenosylmethioninamine from S-adenosyl-L-methionine
Step 1 of 1: adenosylmethionine decarboxylase (EC 4.1.1.50). Genes: speH (SAMN05216452_0396, A0A1H4IQQ3)
  S-adenosyl-L-methionine + H(+) = S-adenosyl 3-(methylsulfanyl)propylamine + CO2 [RHEA:15981]

Pathway: S-adenosylmethioninamine biosynthesis (amine and polyamine biosynthesis) in Nitratireductor aquibiodomus.
